3-deoxy-D-manno-octulosonate biosynthesis in Nautilia profundicola AmH

Class: Carbohydrate biosynthesis. Proteins placed by automatic annotation (unreviewed entries).

Sub-pathway: 3-deoxy-D-manno-octulosonate from D-ribulose 5-phosphate
Step 2 of 3: 3-deoxy-8-phosphooctulonate synthase (EC 2.5.1.55). Genes: kdsA (NAMH_1800, B9L728)
  D-arabinose 5-phosphate + phosphoenolpyruvate + H2O = 3-deoxy-alpha-D-manno-2-octulosonate-8-phosphate + phosphate [RHEA:14053]
